Proline degradation in Salmonella enterica sub enterica serovar Typhimurium LT2

Genome GCF_000006945.2 (Gammaproteobacteria); 2 of 2 orthologous groups present.

- AdhE, Succinate-semialdehyde dehydrogenase (COG1012; EC 1.2.1.16): STM1102 (NP_460075.1, 488 aa), STM1305 (NP_460271.1, 492 aa), STM1524 (NP_460484.1, 462 aa), STM1597 (NP_460556.3, 481 aa), STM1749 (NP_460708.1, 892 aa), STM2051 (NP_460996.1, 464 aa), STM2463 (NP_461398.1, 467 aa), STM2791 (NP_461717.1, 482 aa), STM3129 (NP_462044.1, 494 aa), STM3680 (NP_462580.1, 512 aa), STM4421 (NP_463282.1, 501 aa), STM4519 (NP_463378.1, 456 aa)
- PutA, Proline dehydrogenase (COG0506; EC 1.5.5.2): STM1124 (NP_447555.1, 1320 aa)
